Biotin metabolism in Parabacteroides gordonii DSM 23371
Subsystem of AGORA2 Parabacteroides gordonii DSM 23371, a genome-scale metabolic model of Parabacteroides gordonii DSM 23371, version 2.01. It holds 7 reactions and 11 genes.
Reactions are grouped by the subsystem they have in other AGORA2 strains.

reaction | equation | compartment | EC | gene rule | PMID
8-amino-7-oxononanoate synthase | L-alanine + H+ + Pimeloyl-CoA ⇌ 8-Amino-7-oxononanoate + CO2 + CoA | cytoplasm | 2.3.1.47 | g.207225.CDS.1930 or g.207225.CDS.1470 | -
adenosylmethionine-8-amino-7-oxononanoate transaminase | 8-Amino-7-oxononanoate + S-Adenosyl-L-methionine ⇌ S-Adenosyl-4-methylthio-2-oxobutanoate + 7,8-Diaminononanoate | cytoplasm | 2.6.1.62 | g.207225.CDS.1338 | -
dethiobiotin synthase | ATP + CO2 + 7,8-Diaminononanoate → ADP + Dethiobiotin + 3 H+ + phosphate | cytoplasm | 6.3.3.3 | g.207225.CDS.1954 | -
Biotin synthase | S-Adenosyl-L-methionine + Dethiobiotin + Sulfur → Biotin + 5-Deoxyadenosine + H+ + L-methionine | cytoplasm | 2.8.1.6 | g.207225.CDS.1939 | -
biotin-[acetyl-CoA-carboxylase] ligase, irreversible | Biotinyl-5-AMP + Diphosphate → ATP + Biotin + H+ | cytoplasm | 6.2.1.11, 6.3.4.9, 6.3.4.10, 6.3.4.11, 6.3.4.15 | g.207225.CDS.2331 | -
biotin-carboxyl-carrier-protein:carbon-dioxide ligase (ADP-forming) | Holocarboxylase (biotin covalent bound to Lys residue of apoC) + ATP + Bicarbonate → ADP + Carboxybiotin-carboxyl-carrier protein + H+ + phosphate | cytoplasm | - | (g.207225.CDS.939 or g.207225.CDS.4406) and (g.207225.CDS.830 or g.207225.CDS.4961) and unknown gene and g.207225.CDS.2331 | -
Biotinidase (Biotin) | Biocytin + H2O → Biotin + L-lysine | cytoplasm | 3.5.1.12 | g.207225.CDS.1792 | -

Genes: g.207225.CDS.1338, g.207225.CDS.1930, g.207225.CDS.1470, g.207225.CDS.2331, g.207225.CDS.939, g.207225.CDS.4406, g.207225.CDS.830, g.207225.CDS.4961, g.207225.CDS.1792, g.207225.CDS.1939, g.207225.CDS.1954